MapMan bin: Cell wall organisation > hemicellulose > xyloglucan > modification and degradation > xyloglucan O-acetyltransferase (AXY4)
Species: Allium sativum
Database: MapMan bin assignment (PLAZA 5.0)
Identifier: 21.2.1.2.2
Parent bin: Cell wall organisation > hemicellulose > xyloglucan > modification and degradation

Genes assigned to this bin (3):
- Asa4G02529
- Asa4G02531
- Asa7G06933
